Organism: Drosophila willistoni. Proteins placed by automatic annotation (unreviewed entries).

Sub-pathway: alpha-D-mannose 1-phosphate from D-fructose 6-phosphate
Step 1 of 2: mannose-6-phosphate isomerase (EC 5.3.1.8). Genes: Dwil\GK11962 (Dwil_GK11962, B4N7Z9)
  D-mannose 6-phosphate = D-fructose 6-phosphate [RHEA:12356]
Step 2 of 2: phosphomannomutase (EC 5.4.2.8). Genes: Dwil\GK13390 (Dwil_GK13390, B4MXA2)
  alpha-D-mannose 1-phosphate = D-mannose 6-phosphate [RHEA:11140]

Not placed at a step:
Other members. Genes: Dwil\GK12822 (Dwil_GK12822, B4NJQ8)

Pathway: GDP-alpha-D-mannose biosynthesis (nucleotide-sugar biosynthesis) in Drosophila willistoni.
